Organism: Aegilops tauschii subsp. strangulata. Proteins placed by automatic annotation (unreviewed entries).

Other members. Genes: LOC109786876 (A0A453EQF4), LOC109778139 (A0A453LEI6), LOC109784253 (A0A453M946)

Pathway: protein neddylation (protein modification) in Aegilops tauschii subsp. strangulata.
